Organism: Mus musculus (translated from human by orthology)

Regulation collected from pathway and interaction resources:
Ikbkb acts on [this gene product] [BioGRID, HINT, HPRD, InnateDB, PhosphoPoint, PhosphoSite, Sparser, Wang; PMID 11594795, 17709380, 26649818, 33154446, 21119682, 22343828, 22522061, 32512887, 33825941, 34966378]
Tnf (Tumor necrosis factor) activates [this gene product] [Cui2007, HINT, Sparser, Wang; PMID 22099304, 23032186, 30561431, 28724884]
Foxl2 (Forkhead box protein L2) activates [this gene product] [SPIKE; PMID 17360647, 19010791]
Chuk acts on [this gene product] [HPRD, InnateDB, PhosphoPoint, Wang; PMID 11594795]
Itch (E3 ubiquitin-protein ligase Itchy) activates [this gene product] [SIGNOR; PMID 18246070]
Nfkb1 (Nuclear factor NF-kappa-B p105 subunit) activates [this gene product] [ACSN, Wang; PMID 1332946]
Tnfrsf1a (Tumor necrosis factor receptor superfamily member 1A) activates [this gene product] [NetPath, Wang; PMID 20448643]
Signalling regulators without a cited paper, each activates [this gene product]: Rela, Tnfrsf8 [Wang]
Nfkb1 (Nuclear factor NF-kappa-B p105 subunit) induces transcription of [this gene product] [ARACNe-GTEx, ENCODE-proximal, FANTOM4, KEGG, TRRUST, DoRothEA confidence A; PMID 10807933, 11880364, 19343319]
Rela (Transcription factor p65) induces transcription of [this gene product] [FANTOM4, HOCOMOCO, IntAct, JASPAR, KEGG, ReMap, TRRUST, DoRothEA confidence A; PMID 10807933, 11880364, 19343319]
Ar (Androgen receptor) regulates transcription of [this gene product] [HTRIdb; PMID 20610535]
Epas1 (Endothelial PAS domain-containing protein 1) regulates transcription of [this gene product] [PAZAR; PMID 20061373]
Foxp3 (Forkhead box protein P3) regulates transcription of [this gene product] [HTRIdb; PMID 20554955]
Rel induces transcription of [this gene product] [ARACNe-GTEx, JASPAR, TRRUST, DoRothEA confidence A; PMID 11880364]
Transcription factors without a cited paper, each regulates transcription of [this gene product]: Foxl2 [TFe, DoRothEA confidence A]; Nfkb2 [ARACNe-GTEx, KEGG, ReMap, DoRothEA confidence B]; Relb [ARACNe-GTEx, HOCOMOCO, KEGG, ReMap, DoRothEA confidence A]
Phosphorylation at Ser381 by Ikbkb [PhosphoSite, Sparser; PMID 17709380, 21119682, 22343828, 22522061, 32512887, 33825941, 34966378]
Binding partners, no direction known: Arrdc3 [HuRI, IntAct; PMID 25416956, 32296183]; Camk2b [Cui2007, Wang]; Casp8 [HINT, NetPath; PMID 19060883, 28574503, 20448643]; Ccdc50 [HPRD, InnateDB, Lit-BM-17; PMID 18029035]; Laptm5 [HINT, HPRD, Lit-BM-17, SPIKE; PMID 22733818, 15231748]; Rnf11 [HINT, HPRD, Lit-BM-17, SPIKE; PMID 19131965, 15231748, 22507528, 23018911, 20599425]; Rnf114 [HINT, Lit-BM-17; PMID 25165885, 33961781]; [this gene product] [DOMINO, HINT, HPRD, HuRI, InnateDB, IntAct, Lit-BM-17, NetPath; PMID 11389905, 15258597, 17961127, 18164316, 21095585, 23032187, 23463012, 25165885, 25502805, 27732584, 28244869, 30561431, 31534238, 8692885, 8797804, 25416956, 31515488, 32296183, 24008839, 10755617, 11390377, 20448643]; Tnip1 [BioGRID, DOMINO, HINT, HPRD, HuRI, InnateDB, IntAct, Lit-BM-17, SPIKE; PMID 12586352, 11389905, 10385526, 12965196, 16684768, 18029035, 25165885, 30561431, 34839354, 21988832, 25416956, 31515488, 32296183, 16713569, 20599425]; Tnip2 [BioGRID, DOMINO, HINT, HPRD, InnateDB, IntAct, Lit-BM-17, NetPath, SPIKE; PMID 11390377, 11389905, 10385526, 15169888, 18029035, 30561431, 21266526]; Traf1 [CancerCellMap, HPRD, Lit-BM-17, NetPath, SPIKE; PMID 8692885, 25996949, 9928991, 16713569]; Trim23 [HuRI, InnateDB, IntAct; PMID 25416956, 32296183]; Ubb [DIP, HINT; PMID 26649818, 21095585, 27732584, 33961781]; Ubc [BioGRID, DIP, HINT, InnateDB, Lit-BM-17; PMID 14748687, 17961127, 26649818, 15334086, 18029035, 19285159, 19373254, 20622874, 21095585, 22099304, 23032186, 23032187, 23827681, 27732584, 34839354]; Ywhab [HINT, HPRD, InnateDB, Lit-BM-17; PMID 18029035, 8702721, 19615732]; Ywhae [HPRD, Lit-BM-17; PMID 8702721, 21988832]; Ywhag [HINT, HPRD, IntAct, SPIKE; PMID 36931259, 8702721, 20936779]; Ywhah [HINT, HPRD, Lit-BM-17; PMID 36931259, 8702721, 9299557, 19615732]; Ywhaz [HINT, HPRD, Lit-BM-17, SPIKE; PMID 8702721, 9299557, 20936779, 21988832]; Zfand5 [CancerCellMap, HPRD, NetPath; PMID 14754897]

Target: Tnfaip3
Identifier: Q60769
Protein name: Tumor necrosis factor alpha-induced protein 3